A KEGG organism pathway
Organism: Radiobacillus deserti (Prokaryotes > Bacteria > Bacilli > Radiobacillus)
Genes are placed on KEGG's reference pathway by orthology. The organism may not use every step.

Reaction sequence 1:
1. L-Glutamyl-tRNA(Glu) => (S)-4-Amino-5-oxopentanoate. L-Glutamyl-tRNA(Glu) + NADPH + H+ <=> (S)-4-Amino-5-oxopentanoate + tRNA(Glu) + NADP+ (R04109, EC 1.2.1.70). Catalysed by glutamyl-tRNA reductase: FN924_11585.
2. (S)-4-Amino-5-oxopentanoate => 5-Aminolevulinate. 5-Aminolevulinate <=> (S)-4-Amino-5-oxopentanoate (R02272, EC 5.4.3.8). Catalysed by glutamate-1-semialdehyde 2,1-aminomutase: hemL (FN924_11560), FN924_03960.
3. 5-Aminolevulinate => Porphobilinogen. 2 5-Aminolevulinate <=> Porphobilinogen + 2 H2O (R00036, EC 4.2.1.24). Catalysed by porphobilinogen synthase: hemB (FN924_11565).
4. Porphobilinogen => Hydroxymethylbilane. 4 Porphobilinogen + H2O <=> Hydroxymethylbilane + 4 Ammonia (R00084, EC 2.5.1.61). Catalysed by hydroxymethylbilane synthase: hemC (FN924_11575).
5. Hydroxymethylbilane => Uroporphyrinogen III. Hydroxymethylbilane <=> Uroporphyrinogen III + H2O (R03165, EC 4.2.1.75). Catalysed by uroporphyrinogen-III synthase: FN924_11570.
6. Uroporphyrinogen III => Coproporphyrinogen III. Uroporphyrinogen III <=> Coproporphyrinogen III + 4 CO2 (R03197, EC 4.1.1.37). Catalysed by uroporphyrinogen decarboxylase: hemE (FN924_05865).
7. Coproporphyrinogen III => Coproporphyrin III. Coproporphyrinogen III + 3 Oxygen <=> Coproporphyrin III + 3 Hydrogen peroxide (R04178, EC 1.3.3.15). Catalysed by protoporphyrinogen/coproporphyrinogen III oxidase: hemY (FN924_05875).
8. Coproporphyrin III => Fe-coproporphyrin III. Fe-coproporphyrin III + 2 H+ <=> Coproporphyrin III + Fe2+ (R11329, EC 4.99.1.9). Catalysed by protoporphyrin/coproporphyrin ferrochelatase: hemH (FN924_05870).
9. Fe-coproporphyrin III => Heme. Fe-coproporphyrin III + 2 Hydrogen peroxide <=> Heme + 2 CO2 + 4 H2O (R11522, EC 1.3.98.5). Catalysed by hydrogen peroxide-dependent heme synthase: FN924_16900.

Reaction sequence 2:
1. L-Glutamyl-tRNA(Glu) => (S)-4-Amino-5-oxopentanoate. Reaction R04109 (FN924_11585), as in step 1 of reaction sequence 1.
2. (S)-4-Amino-5-oxopentanoate => 5-Aminolevulinate. Reaction R02272 (hemL, FN924_03960), as in step 2 of reaction sequence 1.
3. 5-Aminolevulinate => Porphobilinogen. Reaction R00036 (hemB), as in step 3 of reaction sequence 1.
4. Porphobilinogen => Hydroxymethylbilane. Reaction R00084 (hemC), as in step 4 of reaction sequence 1.
5. Hydroxymethylbilane => Uroporphyrinogen III. Reaction R03165 (FN924_11570), as in step 5 of reaction sequence 1.
6. Uroporphyrinogen III => Precorrin 2. 2 S-Adenosyl-L-methionine + Uroporphyrinogen III <=> 2 S-Adenosyl-L-homocysteine + Precorrin 2 (R03194, EC 2.1.1.107). Catalysed by uroporphyrin-III C-methyltransferase: cobA (FN924_12180).
7. Precorrin 2 => Sirohydrochlorin. Precorrin 2 + NAD+ <=> Sirohydrochlorin + NADH + H+ (R03947, EC 1.3.1.76). Catalysed by precorrin-2 dehydrogenase: FN924_04380.
8. Sirohydrochlorin => Siroheme. Siroheme + 2 H+ <=> Fe2+ + Sirohydrochlorin (R02864, EC 4.99.1.4). Catalysed by sirohydrochlorin ferrochelatase: FN924_12175.

Reaction sequence 3 (genes listed for only part of it):
1. L-Glutamate => L-Glutamyl-tRNA(Glu). Reaction R05578. No gene is listed for this step.
2. L-Glutamyl-tRNA(Glu) => (S)-4-Amino-5-oxopentanoate. Reaction R04109 (FN924_11585), as in step 1 of reaction sequence 1.
3. (S)-4-Amino-5-oxopentanoate => 5-Aminolevulinate. Reaction R02272 (hemL, FN924_03960), as in step 2 of reaction sequence 1.
4. 5-Aminolevulinate => Porphobilinogen. Reaction R00036 (hemB), as in step 3 of reaction sequence 1.
5. Porphobilinogen => Hydroxymethylbilane. Reaction R00084 (hemC), as in step 4 of reaction sequence 1.
6. Hydroxymethylbilane => Uroporphyrinogen III. Reaction R03165 (FN924_11570), as in step 5 of reaction sequence 1.
7. Uroporphyrinogen III => Coproporphyrinogen III. Reaction R03197 (hemE), as in step 6 of reaction sequence 1.
8. Coproporphyrinogen III => Protoporphyrinogen IX. Reaction R03220 or R06895. No gene is listed for this step.
9. Protoporphyrinogen IX => Protoporphyrin. Protoporphyrinogen IX + 3 Oxygen <=> Protoporphyrin + 3 Hydrogen peroxide (R03222, EC 1.3.3.4). Catalysed by protoporphyrinogen/coproporphyrinogen III oxidase: hemY.
10. Protoporphyrin => Heme. Protoporphyrin + Fe2+ <=> Heme + 2 H+ (R00310, EC 4.98.1.1). Catalysed by protoporphyrin/coproporphyrin ferrochelatase: hemH.

Further reactions:
  Cob(II)yrinate a,c diamide => Adenosyl cobyrinate a,c diamide. 2 ATP + 2 Cob(II)yrinate a,c diamide + [Reduced NADPH---hemoprotein reductase] <=> 2 Triphosphate + 2 Adenosyl cobyrinate a,c diamide + [Oxidized NADPH---hemoprotein reductase] (R12184, EC 2.5.1.17). Catalysed by cob(I)alamin adenosyltransferase: FN924_04020.
  Cob(I)yrinate a,c diamide => Adenosyl cobyrinate a,c diamide. Cob(I)yrinate a,c diamide + ATP <=> Adenosyl cobyrinate a,c diamide + Triphosphate (R05220, EC 2.5.1.17). Catalysed by cob(I)alamin adenosyltransferase: FN924_04020.
  Uroporphyrinogen I => Coproporphyrinogen I. Uroporphyrinogen I <=> Coproporphyrinogen I + 4 CO2 (R04972, EC 4.1.1.37). Catalysed by uroporphyrinogen decarboxylase: hemE.
  Fe2+ => Fe3+. Oxygen + 4 Fe2+ + 4 H+ <=> 4 Fe3+ + 2 H2O (R00078, EC 1.16.3.1). Catalysed by bacterioferritin: FN924_05815.
  Heme => Heme O. Heme + H2O + trans,trans-Farnesyl diphosphate <=> Heme O + Diphosphate (R07411, EC 2.5.1.141). Catalysed by heme o synthase: FN924_07685.
  Heme O => Heme A. Heme O + H2O + 2 Acceptor <=> Heme A + 2 Reduced acceptor (R07412, EC 1.17.99.9). Catalysed by heme a synthase: FN924_07680.
  Cob(I)alamin => Cobamide coenzyme. ATP + Cob(I)alamin <=> Triphosphate + Cobamide coenzyme (R01492, EC 2.5.1.17). Catalysed by cob(I)alamin adenosyltransferase: FN924_04020.
  Cobinamide => Adenosyl cobinamide. ATP + Cobinamide <=> Triphosphate + Adenosyl cobinamide (R07268, EC 2.5.1.17). Catalysed by cob(I)alamin adenosyltransferase: FN924_04020.

The pathway described above: Porphyrin metabolism - Radiobacillus deserti
KEGG pathway aqt00860
Class: Metabolism > Metabolism of cofactors and vitamins

Porphyrins are a group of chemical compounds with the backbone ring structure consisting of four linked pyrrole units. Metal complexes of porphyrins, as well as those of corrinoids with the one-carbon shorter ring structure, play important biological roles. They include iron-containing heme, magnesium-containing chlorophyll, nickel-containing coenzyme F430 and cobalt-containing cobamide (such as vitamin B12 coenzyme) as shown in this map.

Modules complete in this genome:
  Siroheme biosynthesis, glutamyl-tRNA => siroheme (M00846)
  Heme biosynthesis, bacteria, glutamyl-tRNA => coproporphyrin III => heme (M00926)
